Arginine and proline metabolism in Alistipes onderdonkii ERR1022461
Subsystem of AGORA2 Alistipes onderdonkii ERR1022461, a genome-scale metabolic model of Alistipes onderdonkii ERR1022461, version 2.01. It holds 11 reactions and 11 genes.

1. 5-deoxyadenosine nuclosidase (5DOAN)
   5-Deoxyadenosine + Water → 5-deoxyribose + Adenine  (cytosol)

2. acetylglutamate kinase (ACGK), EC 2.7.2.8
   N-acetyl-L-glutamate(2-) + ATP → N-acetyl-L-gamma-glutamyl phosphate(3-) + ADP  (cytosol)
   Genes: ERR1022461.contigs.RAST.CDS.1180

3. N-acetylornithine carbamoyltransferase (ACOCT), EC 2.1.3.9
   N(2)-acetyl-L-ornithine + Carbamoyl phosphate → N-Acetyl-L-citrulline + hydrogenphosphate  (cytosol)
   Genes: ERR1022461.contigs.RAST.CDS.1179

4. acetylornithine transaminase (ACOTA), EC 2.6.1.11
   N(2)-acetyl-L-ornithine + 2-Oxoglutarate ⇌ 2-acetamido-5-oxopentanoate + L-glutamate  (cytosol)
   Genes: ERR1022461.contigs.RAST.CDS.1178

5. glutamate 5-kinase (GLU5K), EC 2.7.2.11
   ATP + L-glutamate → ADP + L-Glutamate 5-phosphate  (cytosol)
   Genes: ERR1022461.contigs.RAST.CDS.279

6. Glutamate-5-semialdehyde dehydrogenase, reversible (G5SDr), EC 1.2.1.41
   L-Glutamate 5-phosphate + proton + Nicotinamide adenine dinucleotide phosphate - reduced ⇌ L-Glutamate 5-semialdehyde + Nicotinamide adenine dinucleotide phosphate + hydrogenphosphate  (cytosol)
   Genes: ERR1022461.contigs.RAST.CDS.280

7. arginine decarboxylase (ARGDC), EC 4.1.1.19
   L-arginine + proton → agmatinium(2+) + Carbon dioxide  (cytosol)
   Genes: ERR1022461.contigs.RAST.CDS.565

8. agmatinase (AGMT), EC 3.5.3.11
   agmatinium(2+) + Water → Putrescine + Urea  (cytosol)
   Genes: ERR1022461.contigs.RAST.CDS.2801

9. L-Erythro-4-Hydroxyglutamate:2-Oxoglutarate Aminotransferase (EHGLAT), EC 2.6.1.1
   2-Oxoglutarate + erythro-4-hydroxy-L-glutamate(1-) → 4-hydroxy-2-oxoglutarate(2-) + L-glutamate  (cytosol)
   Genes: ERR1022461.contigs.RAST.CDS.2773 or ERR1022461.contigs.RAST.CDS.770 or ERR1022461.contigs.RAST.CDS.1600

10. L-ProlineNADP+ 5-oxidoreductase (P5CRyr), EC 1.5.1.2
   Nicotinamide adenine dinucleotide phosphate + L-proline ⇌ 1-Pyrroline-5-carboxylate + 2 proton + Nicotinamide adenine dinucleotide phosphate - reduced  (cytosol)
   Genes: ERR1022461.contigs.RAST.CDS.968

11. L-ProlineNAD+ 5-Oxidoreductase (PRO1x), EC 1.5.1.2, 1.5.99.8
   Nicotinamide adenine dinucleotide + L-proline → 1-Pyrroline-5-carboxylate + 2 proton + Nicotinamide adenine dinucleotide - reduced  (cytosol)
   Genes: ERR1022461.contigs.RAST.CDS.968